Proteasome - Hipposideros armiger (great roundleaf bat)
KEGG pathway hai03050
Organism: Hipposideros armiger (great roundleaf bat) (Eukaryotes > Animals > Mammals > Chiroptera)
Projected from a reference pathway through KEGG orthologs, so not all of it need apply to this organism.
Class: Genetic Information Processing > Folding, sorting and degradation

[Genes]
- 109376413: proteasome subunit alpha type-1 [K02725; EC 3.4.25.1]
- PSMA1 (109388284): proteasome subunit alpha type-1 [K02725; EC 3.4.25.1]
- 109394924: proteasome subunit alpha type-2 [K02726; EC 3.4.25.1]
- 109396829: proteasome subunit alpha type-2-like [K02726; EC 3.4.25.1]
- PSMA3 (109383946): proteasome subunit alpha type-3 [K02727; EC 3.4.25.1]
- PSMA4 (109381509): proteasome subunit alpha type-4 [K02728; EC 3.4.25.1]
- PSMA5 (109375304): proteasome subunit alpha type-5 isoform X1 [K02729; EC 3.4.25.1]
- PSMA6 (109383874): proteasome subunit alpha type-6 [K02730; EC 3.4.25.1]
- PSMA7 (109380002): proteasome subunit alpha type-7 [K02731; EC 3.4.25.1]
- PSMA8 (109390102): proteasome subunit alpha type-7-like [K02731; EC 3.4.25.1]
- PSMB1 (109391707): proteasome subunit beta type-1 [K02732; EC 3.4.25.1]
- PSMB10 (109389612): proteasome subunit beta type-10 isoform X1 [K02733; EC 3.4.25.1]
- PSMB2 (109390459): proteasome subunit beta type-2 isoform X1 [K02734; EC 3.4.25.1]
- PSMB3 (109380799): proteasome subunit beta type-3 [K02735; EC 3.4.25.1]
- PSMB4 (109374391): proteasome subunit beta type-4 [K02736; EC 3.4.25.1]
- PSMB5 (109393600): proteasome subunit beta type-5 [K02737; EC 3.4.25.1]
- PSMB6 (109394697): proteasome subunit beta type-6 [K02738; EC 3.4.25.1]
- PSMB7 (109391352): proteasome subunit beta type-7 [K02739; EC 3.4.25.1]
- PSMB8 (109378147): proteasome subunit beta type-8 [K02740; EC 3.4.25.1]
- PSMB9 (109378143): proteasome subunit beta type-9 [K02741; EC 3.4.25.1]
- PSMD2 (109396643): 26S proteasome non-ATPase regulatory subunit 2 [K03028]
- PSMD4 (109372274): 26S proteasome non-ATPase regulatory subunit 4 [K03029]
- PSMD14 (109379869): 26S proteasome non-ATPase regulatory subunit 14 [K03030]
- PSMD8 (109395319): 26S proteasome non-ATPase regulatory subunit 8 [K03031]
- PSMD1 (109373947): 26S proteasome non-ATPase regulatory subunit 1 [K03032]
- PSMD3 (109380761): 26S proteasome non-ATPase regulatory subunit 3 [K03033]
- PSMD12 (109380331): 26S proteasome non-ATPase regulatory subunit 12 [K03035]
- PSMD11 (109385168): 26S proteasome non-ATPase regulatory subunit 11 isoform X1 [K03036]
- PSMD6 (109371536): 26S proteasome non-ATPase regulatory subunit 6 [K03037]
- PSMD7 (109390306): 26S proteasome non-ATPase regulatory subunit 7 [K03038]
- PSMD13 (109378084): 26S proteasome non-ATPase regulatory subunit 13 isoform X1 [K03039]
- PSMC2 (109389526): 26S protease regulatory subunit 7 [K03061]
- PSMC1 (109382668): 26S protease regulatory subunit 4 isoform X1 [K03062]
- PSMC4 (109374866): 26S protease regulatory subunit 6B [K03063]
- PSMC6 (109384258): 26S protease regulatory subunit 10B [K03064]
- PSMC3 (109390170): 26S protease regulatory subunit 6A [K03065]
- PSMC5 (109380274): 26S protease regulatory subunit 8 [K03066]
- IFNG (109381671): interferon gamma [K04687]
- ADRM1 (109380082): proteasomal ubiquitin receptor ADRM1 isoform X1 [K06691]
- PSMD9 (109386104): 26S proteasome regulatory subunit N4 [K06693]
- PSME1 (109393666): proteasome activator subunit 1 (PA28 alpha) [K06696]
- PSME2 (109393689): proteasome activator subunit 2 (PA28 beta) [K06697]
- PSME3 (109395718): proteasome activator subunit 3 (PA28 gamma) [K06698]
- PSME4 (109393154): proteasome activator subunit 4 [K06699]
- PSMF1 (109384373): proteasome inhibitor subunit 1 (PI31) [K06700]
- SEM1 (109393125): LOW QUALITY PROTEIN: 26S proteasome complex subunit DSS1 [K10881]
- PSMB11 (109393641): proteasome subunit beta type-11 [K11598; EC 3.4.25.1]
- 109371375: proteasome maturation protein [K11599]
- POMP (109395234): proteasome maturation protein [K11599]
